# Zpz_sc00877.1.g00100.1.sm.mkhc targets

Organism: Zoysia pacifica
Source: PlantRegMap

Genes with the motif in their promoter (391):
Zpz_sc06388.1.g00030.1.am.mk, Zpz_sc03866.1.g00010.1.am.mk, Zpz_sc01774.1.g00060.1.sm.mkhc, Zpz_sc01168.1.g00180.1.am.mk, Zpz_sc00277.1.g00160.1.am.mk, Zpz_sc00127.1.g00420.1.sm.mkhc, Zpz_sc02129.1.g00030.1.am.mk, Zpz_sc00166.1.g00160.1.sm.mk, Zpz_sc01038.1.g00130.1.sm.mkhc, Zpz_sc00609.1.g00150.1.am.mk, Zpz_sc00655.1.g00050.1.am.mk, Zpz_sc00637.1.g00020.1.am.mk, Zpz_sc02924.1.g00120.1.sm.mk, Zpz_sc00172.1.g00370.1.sm.mk, Zpz_sc01865.1.g00070.1.sm.mk, Zpz_sc00167.1.g00220.1.am.mk, Zpz_sc01620.1.g00050.1.sm.mkhc, Zpz_sc03014.1.g00040.1.am.mk, Zpz_sc00037.1.g00160.1.am.mk, Zpz_sc00132.1.g00020.1.sm.mkhc, Zpz_sc00288.1.g00240.1.sm.mk, Zpz_sc03287.1.g00040.1.sm.mk, Zpz_sc00463.1.g00140.1.am.mk, Zpz_sc00526.1.g00300.1.am.mk, Zpz_sc01025.1.g00120.1.am.mk,
Zpz_sc01008.1.g00170.1.am.mk, Zpz_sc00972.1.g00010.1.sm.mk, Zpz_sc02257.1.g00040.1.sm.mk, Zpz_sc00351.1.g00380.1.sm.mk, Zpz_sc00636.1.g00130.1.am.mk, Zpz_sc00071.1.g00020.1.sm.mk, Zpz_sc01109.1.g00040.1.sm.mk, Zpz_sc01249.1.g00150.1.am.mk, Zpz_sc00945.1.g00070.1.sm.mkhc, Zpz_sc02691.1.g00030.1.sm.mk, Zpz_sc00358.1.g00190.1.sm.mkhc, Zpz_sc00438.1.g00220.1.am.mk, Zpz_sc03493.1.g00010.1.am.mk, Zpz_sc00912.1.g00080.1.am.mkhc, Zpz_sc01862.1.g00150.1.am.mk, Zpz_sc00495.1.g00070.1.am.mk, Zpz_sc00142.1.g00280.1.sm.mkhc, Zpz_sc01226.1.g00140.1.sm.mk, Zpz_sc00460.1.g00110.1.am.mk, Zpz_sc02144.1.g00020.1.am.mk, Zpz_sc00592.1.g00120.1.am.mk, Zpz_sc00691.1.g00190.1.am.mk, Zpz_sc00157.1.g00220.1.am.mk, Zpz_sc01947.1.g00120.1.am.mk, Zpz_sc02088.1.g00010.1.sm.mk,
Zpz_sc00107.1.g00180.1.am.mk, Zpz_sc00027.1.g00750.1.am.mk, Zpz_sc00068.1.g00250.1.am.mk, Zpz_sc01827.1.g00020.1.am.mkhc, Zpz_sc00095.1.g00330.1.sm.mkhc, Zpz_sc00157.1.g00500.1.sm.mk, Zpz_sc06273.1.g00030.1.sm.mk, Zpz_sc07050.1.g00010.1.am.mk, Zpz_sc00654.1.g00110.1.am.mk, Zpz_sc06190.1.g00020.1.sm.mk, Zpz_sc01287.1.g00130.1.sm.mkhc, Zpz_sc02359.1.g00010.1.sm.mk, Zpz_sc01862.1.g00140.1.am.mk, Zpz_sc03922.1.g00010.1.am.mk, Zpz_sc05739.1.g00020.1.am.mkhc, Zpz_sc01282.1.g00030.1.sm.mk, Zpz_sc00861.1.g00100.1.sm.mkhc, Zpz_sc01990.1.g00010.1.am.mk, Zpz_sc00209.1.g00480.1.am.mk, Zpz_sc05556.1.g00010.1.sm.mk, Zpz_sc01707.1.g00210.1.sm.mk, Zpz_sc01663.1.g00100.1.sm.mkhc, Zpz_sc00175.1.g00220.1.am.mk, Zpz_sc04106.1.g00010.1.am.mk, Zpz_sc02169.1.g00050.1.am.mk,
Zpz_sc00024.1.g00490.1.am.mk, Zpz_sc01253.1.g00240.1.sm.mk, Zpz_sc01425.1.g00010.1.am.mk, Zpz_sc05054.1.g00010.1.am.mk, Zpz_sc01198.1.g00160.1.am.mk, Zpz_sc02837.1.g00070.1.sm.mkhc, Zpz_sc02094.1.g00020.1.sm.mkhc, Zpz_sc02054.1.g00060.1.am.mk, Zpz_sc00722.1.g00080.1.sm.mk, Zpz_sc00977.1.g00010.1.sm.mk, Zpz_sc03294.1.g00020.1.am.mk, Zpz_sc03987.1.g00020.1.sm.mkhc, Zpz_sc00110.1.g00600.1.am.mk, Zpz_sc00351.1.g00110.1.sm.mk, Zpz_sc02243.1.g00050.1.es.mkhc, Zpz_sc00507.1.g00010.1.am.mk, Zpz_sc02445.1.g00010.1.sm.mk, Zpz_sc00074.1.g00230.1.am.mk, Zpz_sc02167.1.g00090.1.am.mk, Zpz_sc00876.1.g00150.1.am.mkhc, Zpz_sc04339.1.g00020.1.sm.mk, Zpz_sc00260.1.g00090.1.am.mk, Zpz_sc00638.1.g00120.1.sm.mkhc, Zpz_sc03394.1.g00030.1.am.mk, Zpz_sc01845.1.g00020.1.sm.mk,
Zpz_sc00863.1.g00140.1.sm.mk, Zpz_sc00886.1.g00130.1.am.mk, Zpz_sc01814.1.g00060.1.am.mk, Zpz_sc01509.1.g00180.1.am.mk, Zpz_sc00480.1.g00120.1.am.mk, Zpz_sc02474.1.g00070.1.sm.mkhc, Zpz_sc02590.1.g00020.1.am.mkhc, Zpz_sc01734.1.g00100.1.am.mk, Zpz_sc00937.1.g00130.1.am.mk, Zpz_sc01447.1.g00080.1.am.mk, Zpz_sc02920.1.g00100.1.sm.mk, Zpz_sc05543.1.g00010.1.sm.mk, Zpz_sc00122.1.g00090.1.am.mk, Zpz_sc03529.1.g00010.1.am.mk, Zpz_sc06273.1.g00040.1.am.mk, Zpz_sc03465.1.g00040.1.am.mk, Zpz_sc01091.1.g00020.1.sm.mk, Zpz_sc00495.1.g00350.1.sm.mkhc, Zpz_sc00089.1.g00270.1.sm.mk, Zpz_sc02815.1.g00010.1.sm.mk, Zpz_sc00039.1.g00440.1.am.mk, Zpz_sc05475.1.g00010.1.sm.mk, Zpz_sc02959.1.g00070.1.am.mk, Zpz_sc01577.1.g00040.1.sm.mk, Zpz_sc02188.1.g00020.1.am.mk,
Zpz_sc00174.1.g00080.1.sm.mk, Zpz_sc05969.1.g00010.1.am.mk, Zpz_sc01437.1.g00100.1.sm.mkhc, Zpz_sc00598.1.g00050.1.sm.mk, Zpz_sc01098.1.g00210.1.am.mk, Zpz_sc03067.1.g00100.1.sm.mk, Zpz_sc02302.1.g00090.1.sm.mk, Zpz_sc02947.1.g00050.1.am.mk, Zpz_sc00148.1.g00520.1.sm.mkhc, Zpz_sc02185.1.g00080.1.sm.mkhc, Zpz_sc00344.1.g00340.1.sm.mk, Zpz_sc00919.1.g00280.1.am.mk, Zpz_sc01857.1.g00040.1.am.mk, Zpz_sc01098.1.g00060.1.am.mk, Zpz_sc01632.1.g00060.1.am.mkhc, Zpz_sc03474.1.g00030.1.am.mk, Zpz_sc00801.1.g00110.1.am.mkhc, Zpz_sc05789.1.g00010.1.am.mk, Zpz_sc01712.1.g00020.1.am.mk, Zpz_sc00676.1.g00230.1.am.mk, Zpz_sc00505.1.g00110.1.am.mk, Zpz_sc01849.1.g00030.1.am.mk, Zpz_sc04057.1.g00010.1.am.mk, Zpz_sc05154.1.g00010.1.am.mk, Zpz_sc04224.1.g00070.1.es.mkhc,
Zpz_sc01045.1.g00260.1.am.mk, Zpz_sc01269.1.g00090.1.am.mk, Zpz_sc00496.1.g00080.1.am.mk, Zpz_sc03661.1.g00030.1.am.mk, Zpz_sc00444.1.g00170.1.es.mkhc, Zpz_sc02573.1.g00010.1.am.mk, Zpz_sc00060.1.g00450.1.sm.mkhc, Zpz_sc01635.1.g00060.1.am.mk, Zpz_sc00046.1.g00860.1.sm.mkhc, Zpz_sc00295.1.g00170.1.sm.mk, Zpz_sc00018.1.g00640.1.am.mkhc, Zpz_sc00416.1.g00050.1.am.mk, Zpz_sc01441.1.g00110.1.am.mkhc, Zpz_sc02401.1.g00080.1.sm.mk, Zpz_sc01694.1.g00160.1.sm.mk, Zpz_sc00412.1.g00230.1.sm.mkhc, Zpz_sc01831.1.g00010.1.am.mk, Zpz_sc00396.1.g00060.1.sm.mk, Zpz_sc02526.1.g00020.1.am.mk, Zpz_sc04049.1.g00020.1.am.mk, Zpz_sc01067.1.g00290.1.sm.mk, Zpz_sc00557.1.g00290.1.am.mk, Zpz_sc01045.1.g00130.1.es.mkhc, Zpz_sc01532.1.g00030.1.sm.mk, Zpz_sc01354.1.g00190.1.sm.mk,
Zpz_sc00030.1.g00860.1.sm.mkhc, Zpz_sc00288.1.g00230.1.am.mk, Zpz_sc00134.1.g00090.1.am.mk, Zpz_sc03069.1.g00070.1.am.mk, Zpz_sc01423.1.g00090.1.am.mk, Zpz_sc02189.1.g00070.1.sm.mkhc, Zpz_sc01005.1.g00030.1.am.mk, Zpz_sc00165.1.g00260.1.am.mkhc, Zpz_sc00050.1.g00290.1.am.mk, Zpz_sc00816.1.g00060.1.am.mk, Zpz_sc00727.1.g00080.1.sm.mkhc, Zpz_sc00730.1.g00090.1.am.mkhc, Zpz_sc00003.1.g01240.1.sm.mkhc, Zpz_sc05972.1.g00010.1.am.mk, Zpz_sc01949.1.g00050.1.am.mkhc, Zpz_sc03114.1.g00070.1.am.mk, Zpz_sc00908.1.g00170.1.sm.mk, Zpz_sc04575.1.g00020.1.am.mk, Zpz_sc00845.1.g00140.1.sm.mk, Zpz_sc02876.1.g00050.1.am.mk, Zpz_sc00190.1.g00320.1.am.mk, Zpz_sc00453.1.g00290.1.sm.mkhc, Zpz_sc02429.1.g00050.1.am.mk, Zpz_sc02777.1.g00010.1.am.mkhc, Zpz_sc00001.1.g01850.1.am.mkhc,
Zpz_sc01449.1.g00080.1.am.mk, Zpz_sc02410.1.g00040.1.am.mk, Zpz_sc00227.1.g00510.1.sm.mk, Zpz_sc02399.1.g00080.1.am.mkhc, Zpz_sc01329.1.g00150.1.sm.mk, Zpz_sc01434.1.g00110.1.am.mk, Zpz_sc01657.1.g00040.1.am.mk, Zpz_sc03280.1.g00040.1.am.mk, Zpz_sc03031.1.g00020.1.sm.mkhc, Zpz_sc00144.1.g00040.1.sm.mkhc, Zpz_sc00770.1.g00030.1.am.mk, Zpz_sc00352.1.g00090.1.am.mk, Zpz_sc00120.1.g00800.1.sm.mkhc, Zpz_sc01771.1.g00010.1.sm.mk, Zpz_sc02909.1.g00020.1.am.mk, Zpz_sc06388.1.g00040.1.sm.mk, Zpz_sc03195.1.g00010.1.sm.mk, Zpz_sc01335.1.g00030.1.am.mk, Zpz_sc01175.1.g00060.1.am.mk, Zpz_sc01808.1.g00120.1.am.mk, Zpz_sc00868.1.g00020.1.am.mk, Zpz_sc02702.1.g00040.1.sm.mkhc, Zpz_sc00461.1.g00210.1.am.mkhc, Zpz_sc00003.1.g01280.1.am.mk, Zpz_sc01760.1.g00050.1.am.mk,
Zpz_sc02924.1.g00040.1.sm.mkhc, Zpz_sc00194.1.g00670.1.am.mk, Zpz_sc00421.1.g00100.1.am.mkhc, Zpz_sc00168.1.g00080.1.sm.mkhc, Zpz_sc01504.1.g00010.1.am.mk, Zpz_sc00117.1.g00520.1.sm.mk, Zpz_sc00188.1.g00530.1.am.mk, Zpz_sc00512.1.g00130.1.am.mkhc, Zpz_sc01263.1.g00130.1.am.mk, Zpz_sc01224.1.g00220.1.sm.mk, Zpz_sc01824.1.g00180.1.am.mk, Zpz_sc01567.1.g00040.1.sm.mk, Zpz_sc02902.1.g00090.1.sm.mk, Zpz_sc00196.1.g00220.1.sm.mkhc, Zpz_sc01187.1.g00090.1.am.mk, Zpz_sc04339.1.g00040.1.sm.mk, Zpz_sc00216.1.g00190.1.sm.mk, Zpz_sc03332.1.g00030.1.sm.mkhc, Zpz_sc05251.1.g00020.1.am.mk, Zpz_sc01337.1.g00040.1.am.mk, Zpz_sc02599.1.g00040.1.sm.mkhc, Zpz_sc02837.1.g00060.1.am.mk, Zpz_sc02045.1.g00100.1.am.mk, Zpz_sc01653.1.g00130.1.sm.mk, Zpz_sc00043.1.g00220.1.sm.mk,
Zpz_sc00002.1.g00990.1.sm.mkhc, Zpz_sc00023.1.g00220.1.am.mk, Zpz_sc02000.1.g00010.1.am.mk, Zpz_sc01642.1.g00140.1.sm.mk, Zpz_sc01829.1.g00030.1.am.mkhc, Zpz_sc00132.1.g00010.1.am.mk, Zpz_sc00476.1.g00330.1.sm.mkhc, Zpz_sc01937.1.g00130.1.sm.mkhc, Zpz_sc01095.1.g00150.1.sm.mkhc, Zpz_sc10588.1.g00010.1.am.mk, Zpz_sc00868.1.g00160.1.am.mk, Zpz_sc00026.1.g00780.1.am.mkhc, Zpz_sc00240.1.g00360.1.am.mk, Zpz_sc00130.1.g00520.1.am.mk, Zpz_sc00002.1.g01820.1.sm.mk, Zpz_sc00023.1.g00090.1.am.mk, Zpz_sc01102.1.g00030.1.am.mk, Zpz_sc00154.1.g00180.1.am.mk, Zpz_sc00092.1.g00150.1.sm.mkhc, Zpz_sc00288.1.g00250.1.am.mkhc, Zpz_sc00439.1.g00180.1.sm.mkhc, Zpz_sc00026.1.g00320.1.sm.mkhc, Zpz_sc03995.1.g00040.1.sm.mk, Zpz_sc01038.1.g00120.1.am.mkhc, Zpz_sc00495.1.g00080.1.sm.mkhc,
Zpz_sc01260.1.g00090.1.sm.mk, Zpz_sc01072.1.g00230.1.am.mk, Zpz_sc02200.1.g00020.1.sm.mkhc, Zpz_sc02661.1.g00030.1.am.mk, Zpz_sc04838.1.g00030.1.am.mk, Zpz_sc00460.1.g00250.1.am.mk, Zpz_sc00424.1.g00160.1.am.mk, Zpz_sc03323.1.g00010.1.am.mk, Zpz_sc01675.1.g00040.1.am.mk, Zpz_sc02681.1.g00020.1.sm.mk, Zpz_sc01083.1.g00150.1.am.mk, Zpz_sc02905.1.g00020.1.sm.mkhc, Zpz_sc00157.1.g00010.1.sm.mk, Zpz_sc01399.1.g00050.1.am.mk, Zpz_sc01051.1.g00070.1.am.mk, Zpz_sc00001.1.g00960.1.am.mk, Zpz_sc00120.1.g00790.1.sm.mk, Zpz_sc01853.1.g00030.1.am.mk, Zpz_sc00092.1.g00300.1.sm.mkhc, Zpz_sc01731.1.g00080.1.am.mk, Zpz_sc00269.1.g00090.1.am.mk, Zpz_sc01816.1.g00040.1.sm.mkhc, Zpz_sc00077.1.g00620.1.am.mk, Zpz_sc02493.1.g00040.1.am.mk, Zpz_sc01116.1.g00060.1.am.mk,
Zpz_sc03762.1.g00020.1.sm.mk, Zpz_sc01128.1.g00010.1.sm.mk, Zpz_sc01215.1.g00100.1.am.mk, Zpz_sc00009.1.g00110.1.am.mk, Zpz_sc00655.1.g00250.1.sm.mk, Zpz_sc01126.1.g00090.1.sm.mkhc, Zpz_sc01355.1.g00090.1.sm.mk, Zpz_sc00844.1.g00160.1.sm.mk, Zpz_sc00225.1.g00220.1.am.mk, Zpz_sc01208.1.g00110.1.sm.mk, Zpz_sc02370.1.g00060.1.sm.mk, Zpz_sc00007.1.g00430.1.am.mkhc, Zpz_sc03144.1.g00050.1.am.mkhc, Zpz_sc02408.1.g00010.1.sm.mkhc, Zpz_sc01934.1.g00020.1.am.mk, Zpz_sc01135.1.g00080.1.am.mk, Zpz_sc01942.1.g00020.1.sm.mk, Zpz_sc00094.1.g00050.1.am.mk, Zpz_sc00648.1.g00100.1.sm.mkhc, Zpz_sc01392.1.g00040.1.sm.mk, Zpz_sc02761.1.g00060.1.am.mkhc, Zpz_sc00160.1.g00080.1.am.mk, Zpz_sc02275.1.g00080.1.am.mk, Zpz_sc01308.1.g00060.1.sm.mk, Zpz_sc00468.1.g00230.1.am.mk,
Zpz_sc05469.1.g00010.1.am.mk, Zpz_sc01712.1.g00010.1.am.mk, Zpz_sc01496.1.g00090.1.sm.mkhc, Zpz_sc00896.1.g00050.1.am.mk, Zpz_sc00444.1.g00160.1.sm.mk, Zpz_sc00015.1.g00430.1.am.mkhc, Zpz_sc00544.1.g00150.1.sm.mk, Zpz_sc01408.1.g00120.1.sm.mk, Zpz_sc00048.1.g00560.1.am.mk, Zpz_sc01137.1.g00090.1.es.mkhc, Zpz_sc00291.1.g00010.1.am.mk, Zpz_sc02641.1.g00030.1.sm.mkhc, Zpz_sc04021.1.g00020.1.sm.mkhc, Zpz_sc00581.1.g00030.1.sm.mkhc, Zpz_sc03187.1.g00090.1.am.mk, Zpz_sc00255.1.g00100.1.am.mk, Zpz_sc00142.1.g00340.1.sm.mkhc, Zpz_sc00595.1.g00300.1.sm.mkhc, Zpz_sc00047.1.g00100.1.am.mk, Zpz_sc01114.1.g00110.1.am.mk, Zpz_sc00555.1.g00110.1.sm.mkhc, Zpz_sc00606.1.g00150.1.am.mkhc, Zpz_sc02715.1.g00020.1.am.mk, Zpz_sc00039.1.g00200.1.am.mk, Zpz_sc00851.1.g00100.1.am.mk,
Zpz_sc00183.1.g00180.1.sm.mkhc, Zpz_sc00883.1.g00150.1.sm.mk, Zpz_sc00396.1.g00080.1.sm.mk, Zpz_sc02649.1.g00060.1.am.mkhc, Zpz_sc00039.1.g00510.1.am.mk, Zpz_sc00072.1.g00090.1.am.mk, Zpz_sc00509.1.g00270.1.sm.mk, Zpz_sc01455.1.g00180.1.sm.mk, Zpz_sc00775.1.g00060.1.am.mk, Zpz_sc03011.1.g00020.1.sm.mk, Zpz_sc01021.1.g00130.1.am.mk, Zpz_sc01956.1.g00070.1.am.mk, Zpz_sc03469.1.g00010.1.sm.mkhc, Zpz_sc00127.1.g00510.1.am.mk, Zpz_sc02880.1.g00030.1.am.mk, Zpz_sc05619.1.g00010.1.am.mk, Zpz_sc00286.1.g00300.1.sm.mkhc, Zpz_sc00019.1.g00100.1.am.mk, Zpz_sc04567.1.g00070.1.am.mk, Zpz_sc05610.1.g00010.1.sm.mkhc, Zpz_sc02054.1.g00050.1.sm.mk, Zpz_sc00322.1.g00200.1.am.mk, Zpz_sc02157.1.g00110.1.sm.mk, Zpz_sc05202.1.g00010.1.am.mk, Zpz_sc00897.1.g00120.1.sm.mk,
Zpz_sc00217.1.g00190.1.am.mk, Zpz_sc02579.1.g00010.1.am.mk, Zpz_sc00004.1.g01400.1.am.mkhc, Zpz_sc01072.1.g00220.1.sm.mk, Zpz_sc00008.1.g00280.1.sm.mkhc, Zpz_sc01841.1.g00080.1.sm.mkhc, Zpz_sc00365.1.g00360.1.am.mk, Zpz_sc00824.1.g00050.1.am.mk, Zpz_sc02453.1.g00020.1.am.mk, Zpz_sc00033.1.g00850.1.sm.mkhc, Zpz_sc00636.1.g00140.1.am.mk, Zpz_sc00193.1.g00120.1.sm.mk, Zpz_sc00634.1.g00070.1.am.mk, Zpz_sc01619.1.g00150.1.am.mk, Zpz_sc01251.1.g00200.1.sm.mkhc, Zpz_sc00084.1.g00190.1.am.mk
